Organism: Pacificitalea manganoxidans. Proteins placed by automatic annotation (unreviewed entries).

Sub-pathway: L-homocysteine from S-adenosyl-L-homocysteine
Step 1 of 1: adenosylhomocysteinase (EC 3.13.2.1). Genes: ahcY (CBW24_01790, A0A291LWI8)
  S-adenosyl-L-homocysteine + H2O = L-homocysteine + adenosine [RHEA:21708]

Pathway: L-homocysteine biosynthesis (amino-acid biosynthesis) in Pacificitalea manganoxidans.
